A KEGG organism pathway
Organism: Thrips palmi (melon thrips) (Eukaryotes > Animals > Insects > other Insecta)
Derived from the reference map by orthology, which does not show that the pathway is active here.

## Interactions and regulation (reference wiring, genes placed by orthology)
* 117641846 [CALM] group (117641846 [CALM], 117643113 [CALM], 117643115 [CALM], 117645740 [CALM], 117652262 [CALM]) binds ninaC/117648411 [MYO3].
* ninaC/117648411 [MYO3] binds 117644089 [ACTB_G1] group (117644089 [ACTB_G1], 117646105 [ACTB_G1], 117646803 [ACTB_G1], 117647125 [ACTB_G1], 117647126 [ACTB_G1]).
* Arr2 binds ninaC/117648411 [MYO3].
* Ggamma30A/117649992 [GNAQ] activates norpA/Plc21C/117643273 [PLCB].
* norpA/Plc21C/117643273 [PLCB] activates Diacylglycerol and D-myo-Inositol 1,4,5-trisphosphate.
* Diacylglycerol activates Pkc53E.
* D-myo-Inositol 1,4,5-trisphosphate activates Itpr.
* CaMKII inhibits Arr2 by phosphorylation.
* Calcium cation activates Pkc53E.
* Calcium cation binds 117641846 [CALM] group.
* Arr2 changes state to Arr2.

## Genes
* Gprk1 (117639615): G protein-coupled receptor kinase 1 isoform X1 [K00910; EC 2.7.11.15]
* 117641846: calmodulin-like [K02183]
* 117643113: calmodulin-like [K02183]
* 117643115: calmodulin-A-like [K02183]
* 117645740: caltractin ICL1d-like isoform X1 [K02183]
* 117652262: calmodulin isoform X1 [K02183]
* Pkc53E (117651929): protein kinase C, brain isozyme isoform X1 [K02677; EC 2.7.11.13]
* CaMKII (117643887): calcium/calmodulin-dependent protein kinase type II delta chain isoform X1 [K04515; EC 2.7.11.17]
* Ggamma30A (117645963): guanine nucleotide-binding protein G(I)/G(S)/G(O) subunit gamma-13 [K04547]
* 117649992: guanine nucleotide-binding protein G(q) subunit alpha isoform X1 [K04634]
* Itpr (117644439): inositol 1,4,5-trisphosphate receptor isoform X1 [K04958]
* 117644089: actin-3-like [K05692]
* 117646105: actin-5C [K05692]
* 117646803: actin, muscle-type A2-like [K05692]
* 117647125: actin, muscle-like [K05692]
* 117647126: actin, muscle isoform X1 [K05692]
* 117643273: 1-phosphatidylinositol 4,5-bisphosphate phosphodiesterase-like isoform X1 [K05858; EC 3.1.4.11]
* norpA (117643539): 1-phosphatidylinositol 4,5-bisphosphate phosphodiesterase isoform X1 [K05858; EC 3.1.4.11]
* Plc21C (117654426): 1-phosphatidylinositol 4,5-bisphosphate phosphodiesterase classes I and II isoform X1 [K05858; EC 3.1.4.11]
* ninaC (117642969): neither inactivation nor afterpotential protein C [K08834; EC 2.7.11.1]
* 117648411: myosin-IIIb-like [K08834; EC 2.7.11.1]
* 117650804: transient-receptor-potential-like protein [K13803]
* Arr2 (117641934): arrestin-2 [K13805]
* inaE (117641782): sn1-specific diacylglycerol lipase alpha isoform X1 [K13806; EC 3.1.1.116]
* rdgC (117640128): serine/threonine-protein phosphatase rdgC [K13807; EC 3.1.3.16]

Name of this pathway: Phototransduction - fly - Thrips palmi (melon thrips)
KEGG pathway tpal04745
Class: Organismal Systems > Sensory system
